# Protein biosynthesis > organelle machinery > mitochondrial ribosome biogenesis > small ribosomal subunit proteome > component mS35

Organism: Chenopodium quinoa
Source: MapMan bin assignment (MapMan store resource 546)

Genes assigned to this bin (2):
- aur62040348-ra
- aur62042498-ra

Identifier: 17.6.1.3.25
Parent bin: Protein biosynthesis > organelle machinery > mitochondrial ribosome biogenesis > small ribosomal subunit proteome
